Base excision repair - Mycoplasma capricolum subsp. capripneumoniae F38
KEGG pathway mcap03410
Organism: Mycoplasma capricolum subsp. capripneumoniae F38 (Prokaryotes > Bacteria > Mycoplasmatota > Mycoplasma)
Derived from the reference map by orthology, which does not show that the pathway is active here.
Class: Genetic Information Processing > Replication and repair

Base excision repair (BER) is the predominant DNA damage repair pathway for the processing of small base lesions, derived from oxidation and alkylation damages. BER is normally defined as DNA repair initiated by lesion-specific DNA glycosylases and completed by either of the two sub-pathways: short-patch BER where only one nucleotide is replaced and long-patch BER where 2-13 nucleotides are replaced. Each sub-pathway of BER relies on the formation of protein complexes that assemble at the site of the DNA lesion and facilitate repair in a coordinated fashion. This process of complex formation appears to provide an increase in specificity and efficiency to the BER pathway, thereby facilitating the maintenance of genome integrity by preventing the accumulation of highly toxic repair intermediates.

Genes:
  ung (MCCPF38_00566): Uracil-DNA glycosylase [K03648; EC 3.2.2.27]
  mutM (MCCPF38_00743): Formamidopyrimidine-DNA glycosylase [K10563; EC 3.2.2.23, 4.2.99.18]
  nfo (MCCPF38_00080): putative endonuclease 4 [K01151; EC 3.1.21.2]
  polA_2 (MCCPF38_00744): DNA polymerase I [K02335; EC 2.7.7.7]
  ligA (MCCPF38_00828): DNA ligase [K01972; EC 6.5.1.2]
